L-phenylalanine biosynthesis in Humisphaera borealis

Class: Amino-acid biosynthesis. Proteins placed by automatic annotation (unreviewed entries).

Sub-pathway: phenylpyruvate from prephenate
Step 1 of 1: prephenate dehydratase (EC 4.2.1.51); chorismate mutase (EC 5.4.99.5). Genes: pheA (IPV69_02990, A0A7M2WYQ2)
  prephenate + H(+) = 3-phenylpyruvate + CO2 + H2O [RHEA:21648]
  chorismate = prephenate [RHEA:13897]
